superpathway of fatty acid biosynthesis II (plant)

Organism: Quercus suber
Source: CorkoakCyc enzyme list, placed on PMN pathways by enzyme name (computationally predicted pathway/genome database)

Identifier: PWY-5156
Pathway class: Fatty Acid Biosynthesis
Sub-pathways: palmitate biosynthesis II (bacteria and plants); oleate biosynthesis I (plants); fatty acid biosynthesis initiation I
Evidence in the reference record: computational

Summary (from the reference record of this pathway):
Fatty acid biosynthesis in plants mainly occurs in plastids, although mitochondria are also capable to synthesize fatty acids[PMID 14660674]. The active sites for fatty acid biosynthesis are photosynthetic leaf mesophyll cells, seeds, and oil-accumulating fruits. In plants, the initial condensation of an acetyl group and a malonyl group to give rise to acetoacetyl-ACP is carried out by the condensing enzyme isoform KAS III. The enzyme specifically uses the substrates acetyl-CoA and malonyl-ACP. There is no evidence for the existence, or physiological significance if exists, of a bacterial version of the initial condensation reaction, which utilizes acetyl-ACP and malonyl-ACP[PMID 12624762]. Acetoacetyl-ACP (a beta-ketoacyl-ACP) then enters the elongation cycle, composed of four reactions. One cycle extends the chain length of an acyl-ACP by two carbon units using malonyl-ACP as the carbon donor. The condensing enzyme isoforms KASI and KASII are responsible for elongation steps from C4 to C16, and from C16 to C18, respectively. Unlike their bacterial counterparts, plants KAS I and KAS II do not accept unsaturated acyl-ACP substrates. In most plants, the primary products of the fatty acid elongation cycle are 16:0-ACP and 18:0-ACP. The first double bond is then introduced to 18:0-ACP by delta9 18:0-ACP desaturase, which is ubiquitous to all plants. Additional double bonds are inserted to oleate and palmitate after they are incorporated into lipids (glycolipid desaturation, phospholipid desaturation). Plants also contain very long-chain fatty acids (chain length larger than 18). The additional chain elongation occurs via the very long chain fatty acid biosynthesis pathway (very long chain fatty acid biosynthesis I) located in the ER. Free fatty acids are released from acyl-ACPs and are exported out of plastids.

Steps:
[fatty acid biosynthesis initiation I]
1. acetyl-CoA + a [carboxyl-carrier protein dimer]-N6-carboxybiotinyl-L-lysine => malonyl-CoA + a [biotin carboxyl-carrier-protein dimer]-N6-biotinyl-L-lysine (EC 2.1.3.15; RXN0-5055)
   no enzyme is linked to this step in the database
2. malonyl-CoA + a soluble [acyl-carrier protein] => coenzyme A + a malonyl-[acp] (EC 2.3.1.39; MALONYL-COA-ACP-TRANSACYL-RXN)
   enzyme: [acyl-carrier-protein] S-malonyltransferase, encoded by LOC111990671, LOC112021203, LOC112023317, LOC112029266, LOC112011263, LOC112037359, LOC112000442
3. acetyl-CoA + a malonyl-[acp] + H+ => an acetoacetyl-[acp] + coenzyme A + CO2 (EC 2.3.1.180; 2.3.1.180-RXN)
   enzyme: beta-ketoacyl-ACP synthase, encoded by LOC112005518, LOC112020335
[palmitate biosynthesis II (bacteria and plants)]
4. an acetoacetyl-[acp] + NADPH + H+ => a (3R)-3-hydroxybutanoyl-[acp] + NADP+ (EC 1.1.1.100; RXN-9514)
   no enzyme is linked to this step in the database
5. a (3R)-3-hydroxybutanoyl-[acp] => H2O + a (2E)-but-2-enoyl-[acp] (EC 4.2.1.59; 4.2.1.58-RXN)
   no enzyme is linked to this step in the database
6. a (2E)-but-2-enoyl-[acp] + NADH + H+ => a butanoyl-[acp] + NAD+ (EC 1.3.1.9; RXN-9657)
   no enzyme is linked to this step in the database
7. a butanoyl-[acp] + a malonyl-[acp] + H+ => a 3-oxohexanoyl-[acp] + CO2 + a soluble [acyl-carrier protein] (EC 2.3.1.179, 2.3.1.41; RXN-9516)
   no enzyme is linked to this step in the database
8. a 3-oxohexanoyl-[acp] + NADPH + H+ => a (3R)-3-hydroxyhexanoyl-[acp] + NADP+ (EC 1.1.1.100; RXN-9518)
   no enzyme is linked to this step in the database
9. a (3R)-3-hydroxyhexanoyl-[acp] => a (2E)-hex-2-enoyl-[acp] + H2O (EC 4.2.1.59; RXN-9520)
   no enzyme is linked to this step in the database
10. a (2E)-hex-2-enoyl-[acp] + NADH + H+ => a hexanoyl-[acp] + NAD+ (EC 1.3.1.9; RXN-9658)
   no enzyme is linked to this step in the database
11. a hexanoyl-[acp] + a malonyl-[acp] + H+ => a 3-oxooctanoyl-[acp] + CO2 + a soluble [acyl-carrier protein] (EC 2.3.1.179, 2.3.1.41; RXN-9523)
   no enzyme is linked to this step in the database
12. a 3-oxooctanoyl-[acp] + NADPH + H+ => a (3R)-3-hydroxyoctanoyl-[acp] + NADP+ (EC 1.1.1.100; RXN-9524)
   no enzyme is linked to this step in the database
13. a (3R)-3-hydroxyoctanoyl-[acp] => a (2E)-oct-2-enoyl-[acp] + H2O (EC 4.2.1.59; 4.2.1.59-RXN)
   no enzyme is linked to this step in the database
14. a (2E)-oct-2-enoyl-[acp] + NADH + H+ => an octanoyl-[acp] + NAD+ (EC 1.3.1.9; RXN-9659)
   no enzyme is linked to this step in the database
15. an octanoyl-[acp] + a malonyl-[acp] + H+ => a 3-oxodecanoyl-[acp] + CO2 + a soluble [acyl-carrier protein] (EC 2.3.1.179, 2.3.1.41; RXN-9527)
   no enzyme is linked to this step in the database
16. a 3-oxodecanoyl-[acp] + NADPH + H+ => a (3R)-3-hydroxydecanoyl-[acp] + NADP+ (EC 1.1.1.100; RXN-9528)
   no enzyme is linked to this step in the database
17. a (3R)-3-hydroxydecanoyl-[acp] => a (2E)-dec-2-enoyl-[acp] + H2O (EC 4.2.1.59; RXN-9655)
   no enzyme is linked to this step in the database
18. a (2E)-dec-2-enoyl-[acp] + NADH + H+ => a decanoyl-[acp] + NAD+ (EC 1.3.1.9; RXN-9660)
   no enzyme is linked to this step in the database
19. a decanoyl-[acp] + a malonyl-[acp] + H+ => a 3-oxododecanoyl-[acp] + CO2 + a soluble [acyl-carrier protein] (EC 2.3.1.179, 2.3.1.41; RXN-9531)
   no enzyme is linked to this step in the database
20. a 3-oxododecanoyl-[acp] + NADPH + H+ => a (3R)-3-hydroxydodecanoyl-[acp] + NADP+ (EC 1.1.1.100; RXN-9532)
   no enzyme is linked to this step in the database
21. a (3R)-3-hydroxydodecanoyl-[acp] => a (2E)-dodec-2-enoyl-[acp] + H2O (EC 4.2.1.59; RXN-9533)
   no enzyme is linked to this step in the database
22. a (2E)-dodec-2-enoyl-[acp] + NADH + H+ => a dodecanoyl-[acp] + NAD+ (EC 1.3.1.9; RXN-9661)
   no enzyme is linked to this step in the database
23. a dodecanoyl-[acp] + a malonyl-[acp] + H+ => a 3-oxotetradecanoyl-[acp] + CO2 + a soluble [acyl-carrier protein] (EC 2.3.1.41, 2.3.1.179; RXN-9535)
   no enzyme is linked to this step in the database
24. a 3-oxotetradecanoyl-[acp] + NADPH + H+ => a (3R)-3-hydroxytetradecanoyl-[acp] + NADP+ (EC 1.1.1.100; RXN-9536)
   no enzyme is linked to this step in the database
25. a (3R)-3-hydroxytetradecanoyl-[acp] => a (2E)-tetradec-2-enoyl-[acp] + H2O (EC 4.2.1.59; RXN-9537)
   no enzyme is linked to this step in the database
26. a (2E)-tetradec-2-enoyl-[acp] + NADH + H+ => a myristoyl-[acp] + NAD+ (EC 1.3.1.9; RXN-9662)
   no enzyme is linked to this step in the database
27. a myristoyl-[acp] + a malonyl-[acp] + H+ => a 3-oxohexadecanoyl-[acp] + CO2 + a soluble [acyl-carrier protein] (EC 2.3.1.179, 2.3.1.41; RXN-9539)
   no enzyme is linked to this step in the database
28. a 3-oxohexadecanoyl-[acp] + NADPH + H+ => a (3R)-3-hydroxyhexadecanoyl-[acp] + NADP+ (EC 1.1.1.100; RXN-9540)
   no enzyme is linked to this step in the database
29. a (3R)-3-hydroxyhexadecanoyl-[acp] => H2O + a (2E)-hexadec-2-enoyl-[acp] (EC 4.2.1.59; 4.2.1.61-RXN)
   no enzyme is linked to this step in the database
30. a (2E)-hexadec-2-enoyl-[acp] + NADH + H+ => a palmitoyl-[acp] + NAD+ (EC 1.3.1.9; RXN-9663)
   no enzyme is linked to this step in the database
31. a palmitoyl-[acp] + H2O => palmitate + a soluble [acyl-carrier protein] + H+ (EC 3.1.2.14; RXN-9549)
   no enzyme is linked to this step in the database
32. palmitate + coenzyme A + ATP => palmitoyl-CoA + diphosphate + AMP (EC 6.2.1.3; RXN-9623)
   enzyme: palmitate-CoA ligase, encoded by LOC112018792, LOC112007141, LOC112023111, LOC112023881, LOC111993942, LOC111983222, LOC112029596, LOC112029607, LOC111983794, LOC111999570, LOC112037504, LOC112038692, LOC112001623
33. a dodecanoyl-[acp] + H2O => a soluble [acyl-carrier protein] + laurate + H+ (EC 3.1.2.21; 3.1.2.21-RXN)
   no enzyme is linked to this step in the database
   follows step 22
34. laurate + coenzyme A + ATP => lauroyl-CoA + diphosphate + AMP (EC 6.2.1.2, 6.2.1.3; RXN-16393)
   no enzyme is linked to this step in the database
[stearate biosynthesis II (bacteria and plants)]
35. a palmitoyl-[acp] + malonyl-CoA + H+ => a 3-oxooctadecanoyl-[acp] + CO2 + coenzyme A (EC 2.3.1.41; RXN-9632)
36. a 3-oxooctadecanoyl-[acp] + NADPH + H+ => a (3R)-3-hydroxyoctadecanoyl-[acp] + NADP+ (EC 1.1.1.100; RXN-9633)
37. a (3R)-3-hydroxyoctadecanoyl-[acp] => a (2E)-octadec-2-enoyl-[acp] + H2O (EC 4.2.1.59; RXN-9634)
38. a (2E)-octadec-2-enoyl-[acp] + NADH + H+ => a stearoyl-[acp] + NAD+ (EC 1.3.1.9; RXN-9635)
39. a stearoyl-[acp] + H2O => stearate + a soluble [acyl-carrier protein] + H+ (EC 3.1.2.14; RXN-9548)
40. stearate + coenzyme A + ATP => stearoyl-CoA + AMP + diphosphate (EC 6.2.1.3; RXN-16380)
[oleate biosynthesis I (plants)]
41. a stearoyl-[acp] + 2 reduced ferredoxin [iron-sulfur] cluster + dioxygen + 2 H+ => an oleoyl-[acp] + 2 oxidized ferredoxin [iron-sulfur] cluster + 2 H2O (EC 1.14.19.2; RXN-7903)
   enzyme: stearoyl-[acyl-carrier-protein] 9-desaturase, encoded by LOC111989517, LOC111992805, LOC111992817, LOC112025684, LOC111996345, LOC112011721, LOC112039350
42. an oleoyl-[acp] + H2O => a soluble [acyl-carrier protein] + oleate + H+ (EC 3.1.2.14; 3.1.2.14-RXN)
   enzyme: Oleoyl-[acyl-carrier-protein] hydrolase, encoded by LOC111989449, LOC111990671, LOC112004660, LOC112004983, LOC111992796, LOC112008374, LOC112027571, LOC112028149, LOC112029266, LOC112037359
43. oleate + coenzyme A + ATP => oleoyl-CoA + AMP + diphosphate (EC 6.2.1.3; RXN-9644)
   enzyme: acyl-CoA synthetase, encoded by LOC112018792, LOC112007141, LOC112023111, LOC112023881, LOC111993942, LOC111983222, LOC112029596, LOC112029607, LOC111983794, LOC111999570, LOC112037504, LOC112038692, LOC112001623

Genes (36): LOC111990671, LOC112021203, LOC112023317, LOC112029266, LOC112011263, LOC112037359, LOC112000442, LOC112005518, LOC112020335, LOC112018792, LOC112007141, LOC112023111, LOC112023881, LOC111993942, LOC111983222, LOC112029596, LOC112029607, LOC111983794, LOC111999570, LOC112037504, LOC112038692, LOC112001623, LOC111989517, LOC111992805, LOC111992817, LOC112025684, LOC111996345, LOC112011721, LOC112039350, LOC111989449, LOC112004660, LOC112004983, LOC111992796, LOC112008374, LOC112027571, LOC112028149
